AMP biosynthesis via de novo pathway in Alkalicella caledoniensis

Class: Purine metabolism. Proteins placed by automatic annotation (unreviewed entries).

Sub-pathway: AMP from IMP
Step 1 of 2: adenylosuccinate synthase (EC 6.3.4.4). Genes: purA (HYG86_09760, A0A7G9W8M1)
  IMP + L-aspartate + GTP = N(6)-(1,2-dicarboxyethyl)-AMP + GDP + phosphate + 2 H(+) [RHEA:15753]
Step 2 of 2: adenylosuccinate lyase (EC 4.3.2.2). Genes: HYG86_10970 (A0A7G9W983)
  N(6)-(1,2-dicarboxyethyl)-AMP = fumarate + AMP [RHEA:16853]
  (2S)-2-[5-amino-1-(5-phospho-beta-D-ribosyl)imidazole-4-carboxamido]succinate = 5-amino-1-(5-phospho-beta-D-ribosyl)imidazole-4-carboxamide + fumarate [RHEA:23920]
